UDP-N-acetyl-alpha-D-glucosamine biosynthesis in Pseudomonas laurentiana

Class: Nucleotide-sugar biosynthesis. Proteins placed by automatic annotation (unreviewed entries).

Sub-pathway: UDP-N-acetyl-alpha-D-glucosamine from N-acetyl-alpha-D-glucosamine 1-phosphate
Step 1 of 1: UDP-N-acetylglucosamine diphosphorylase (EC 2.7.7.23); glucosamine-1-phosphate N-acetyltransferase (EC 2.3.1.157). Genes: glmU (G3O07_05605, A0A6I5RMI7)
  N-acetyl-alpha-D-glucosamine 1-phosphate + UTP + H(+) = UDP-N-acetyl-alpha-D-glucosamine + diphosphate [RHEA:13509]
  alpha-D-glucosamine 1-phosphate + acetyl-CoA = N-acetyl-alpha-D-glucosamine 1-phosphate + CoA + H(+) [RHEA:13725]
